L-arginine degradation via ADI pathway in Serinicoccus chungangensis

Class: Amino-acid degradation. Proteins placed by automatic annotation (unreviewed entries).

Sub-pathway: carbamoyl phosphate from L-arginine
Step 1 of 2: arginine deiminase (EC 3.5.3.6). Genes: arcA (AVL62_10835, A0A0W8IEN3)
  L-arginine + H2O = L-citrulline + NH4(+) [RHEA:19597]
